Protein biosynthesis > ribosome biogenesis > small ribosomal subunit (SSU) > SSU proteome > component RPS15a
Carpinus fangiana, MapMan bin assignment (PLAZA 5.0)

Identifier: 17.1.3.1.17
Parent bin: Protein biosynthesis > ribosome biogenesis > small ribosomal subunit (SSU) > SSU proteome

Genes assigned to this bin (5):
Cfa001511, Cfa003131, Cfa011454, Cfa017431, Cfa023227
